Frankia sp. Ccl3 SEED model (ModelSEED/ProjectNotebooks): Glycine cleavage system
Organism: Frankia sp.
3 reactions and 4 genes.

1. S-aminomethyldihydrolipoylprotein:(6S)-tetrahydrofolate (rxn06600), EC 2.1.2.10
   Tetrahydrofolate + S-Aminomethyldihydrolipoylprotein -> NH3 + 5-10-Methylenetetrahydrofolate + Dihydrolipolprotein  (cytosol)
   Genes: peg.1449 and peg.3094

2. dihydrolipoylprotein:NAD+ oxidoreductase (rxn06493), EC 1.8.1.4
   NAD + Dihydrolipolprotein <-> NADH + H+ + Lipoylprotein  (cytosol)
   Genes: peg.1449 or (peg.1449 and peg.4020) or peg.685

3. glycine:lipoylprotein oxidoreductase (decarboxylating and (rxn06377), EC 1.4.4.2
   Glycine + H+ + Lipoylprotein -> CO2 + S-Aminomethyldihydrolipoylprotein  (cytosol)
   Genes: peg.4020